Organism: Pullulanibacillus pueri. Proteins placed by automatic annotation (unreviewed entries).

Sub-pathway: malonyl-CoA from acetyl-CoA
Step 1 of 1: biotin carboxylase (EC 6.3.4.14). Genes: accC1 (GCM10007096_14610, A0A8J3ELI6)
  N(6)-biotinyl-L-lysyl-[protein] + hydrogencarbonate + ATP = N(6)-carboxybiotinyl-L-lysyl-[protein] + ADP + phosphate + H(+) [RHEA:13501]
Step 1 of 1: acetyl-CoA carboxytransferase (EC 2.1.3.15). Genes: accA (GCM10007096_35160, A0A8J3ENI3), accD (GCM10007096_35150, A0A8J3EPH5)
  N(6)-carboxybiotinyl-L-lysyl-[protein] + acetyl-CoA = N(6)-biotinyl-L-lysyl-[protein] + malonyl-CoA [RHEA:54728]

Pathway: malonyl-CoA biosynthesis (lipid metabolism) in Pullulanibacillus pueri.
